CTP biosynthesis via de novo pathway in Bradyrhizobium betae

Class: Pyrimidine metabolism. Proteins placed by automatic annotation (unreviewed entries).

Sub-pathway: UDP from UMP (UMPK route)
Step 1 of 1: UMP kinase (EC 2.7.4.22). Genes: pyrH (B5V03_17225, A0A4Q1V6M2)
  UMP + ATP = UDP + ADP [RHEA:24400]

Sub-pathway: CTP from UDP
Step 2 of 2: CTP synthase (glutamine hydrolyzing) (EC 6.3.4.2). Genes: pyrG (B5V03_17440, A0A4Q1V418)
  UTP + L-glutamine + ATP + H2O = CTP + L-glutamate + ADP + phosphate + 2 H(+) [RHEA:26426]
  UTP + NH4(+) + ATP = CTP + ADP + phosphate + 2 H(+) [RHEA:16597]
  L-glutamine + H2O = L-glutamate + NH4(+) [RHEA:15889]
